L-valine biosynthesis in Ligilactobacillus apodemi DSM 16634 = JCM 16172

Class: Amino-acid biosynthesis. Proteins placed by automatic annotation (unreviewed entries).

Sub-pathway: L-valine from pyruvate
Step 4 of 4: branched-chain-amino-acid transaminase (EC 2.6.1.42). Genes: FC32_GL000056 (A0A0R1U2D9)
  L-valine + 2-oxoglutarate = 3-methyl-2-oxobutanoate + L-glutamate [RHEA:24813]
  L-isoleucine + 2-oxoglutarate = (S)-3-methyl-2-oxopentanoate + L-glutamate [RHEA:24801]
  L-leucine + 2-oxoglutarate = 4-methyl-2-oxopentanoate + L-glutamate [RHEA:18321]
